# Mismatch repair - Lactobacillus kullabergensis
KEGG pathway lkl03430
Organism: Lactobacillus kullabergensis (Prokaryotes > Bacteria > Bacilli > Lactobacillus)
Genes are placed on KEGG's reference pathway by orthology. The organism may not use every step.
Only part of this genome's gene assignments is listed here.
Class: Genetic Information Processing > Replication and repair

DNA mismatch repair (MMR) is a highly conserved biological pathway that plays a key role in maintaining genomic stability. MMR corrects DNA mismatches generated during DNA replication, thereby preventing mutations from becoming permanent in dividing cells. MMR also suppresses homologous recombination and was recently shown to play a role in DNA damage signaling. Defects in MMR are associated with genome-wide instability, predisposition to certain types of cancer including HNPCC, resistance to certain chemotherapeutic agents, and abnormalities in meiosis and sterility in mammalian systems. The Escherichia coli MMR pathway has been extensively studied and is well characterized. In E. coli, the mismatch-activated MutS-MutL-ATP complex licenses MutH to incise the nearest unmethylated GATC sequence. UvrD and an exonuclease generate a gap. This gap is filled by pol III and DNA ligase. The GATC sites are then methylated by Dam. Several human MMR proteins have been identified based on their homology to E. coli MMR proteins. These include human homologs of MutS and MutL. Although E. coli MutS and MutL proteins are homodimers, human MutS and MutL homologs are heterodimers. The role of hemimethylated dGATC sites as a signal for strand discrimination is not conserved from E. coli to human. Human MMR is presumed to be nick-directed in vivo, and is thought to discriminate daughter and template strands using a strand-specific nick.

Genes:
DKL58_02755: DNA ligase (NAD(+)) LigA [K01972; EC 6.5.1.2]
DKL58_04465: DNA polymerase III subunit alpha [K02337; EC 2.7.7.7]
DKL58_00010: DNA polymerase III subunit beta [K02338; EC 2.7.7.7]
holA (DKL58_04375): DNA polymerase III subunit delta [K02340; EC 2.7.7.7]
DKL58_06595: DNA polymerase III subunit delta [K02341; EC 2.7.7.7]
DKL58_01625: DNA polymerase III subunit epsilon [K02342; EC 2.7.7.7]
DKL58_03470: exonuclease [K02342; EC 2.7.7.7]
DKL58_06625: DNA polymerase III subunit gamma/tau [K02343; EC 2.7.7.7]
mutS (DKL58_06500): DNA mismatch repair protein MutS [K03555]
mutL (DKL58_06495): DNA mismatch repair protein MutL [K03572]
DKL58_05840: exodeoxyribonuclease VII large subunit [K03601; EC 3.1.11.6]
DKL58_05835: exodeoxyribonuclease VII small subunit [K03602; EC 3.1.11.6]
DKL58_01090: ATP-dependent DNA helicase [K03657; EC 5.6.2.4]
pcrA (DKL58_02750): DNA helicase PcrA [K03657; EC 5.6.2.4]
polC (DKL58_05505): PolC-type DNA polymerase III [K03763; EC 2.7.7.7]
recJ (DKL58_05435): single-stranded-DNA-specific exonuclease [K07462; EC 3.1.-.-]
